Propanoate degradation in Erwinia psidii

Class: Organic acid metabolism. Proteins placed by automatic annotation (unreviewed entries).

Member: aconitate hydratase (EC 4.2.1.3); 2-methylisocitrate dehydratase (EC 4.2.1.99). Genes: acnB (EB241_09450, A0A3N6RZ33)
  citrate = D-threo-isocitrate [RHEA:10336]
  (2S,3R)-3-hydroxybutane-1,2,3-tricarboxylate = 2-methyl-cis-aconitate + H2O [RHEA:17941]
